Redox homeostasis > tocopherol biosynthesis > 4-hydroxyphenylpyruvate dioxygenase (HPPD)
Cucumis sativus, MapMan bin assignment (MapMan store resource 536)

Identifier: 10.6.2
Parent bin: Redox homeostasis > tocopherol biosynthesis

Genes assigned to this bin (1):
- csav3_4g032000
